A KEGG organism pathway
Organism: Dermabacter vaginalis (Prokaryotes > Bacteria > Actinomycetota > Dermabacter)
Projected from a reference pathway through KEGG orthologs, so not all of it need apply to this organism.
Only part of this genome's gene assignments is listed here.

[Reactions]
- L-Selenocysteine => L-Alanine + Hydrogen selenide. L-Selenocysteine + Reduced acceptor <=> Hydrogen selenide + L-Alanine + Acceptor (R03599, EC 4.4.1.16). Catalysed by cysteine desulfurase / selenocysteine lyase: DAD186_10380.
- Hydrogen selenide => Selenophosphoric acid. ATP + Hydrogen selenide + H2O <=> AMP + Selenophosphoric acid + Orthophosphate (R03595, EC 2.7.9.3). Catalysed by selenide, water dikinase: DAD186_07670.
- L-Seryl-tRNA(Sec) + Selenophosphoric acid => L-Selenocysteinyl-tRNA(Sec). L-Seryl-tRNA(Sec) + Selenophosphoric acid <=> L-Selenocysteinyl-tRNA(Sec) + Orthophosphate (R08219, EC 2.9.1.1). Catalysed by L-seryl-tRNA(Ser) seleniumtransferase: DAD186_07680.
- L-Selenocystathionine => Selenohomocysteine. L-Selenocystathionine + H2O <=> Selenohomocysteine + Ammonia + Pyruvate (R04941, EC 4.4.1.13). Catalysed by cysteine-S-conjugate beta-lyase: DAD186_07990; cysteine-S-conjugate beta-lyase: DAD186_20070.
- Selenohomocysteine => L-Selenomethionine. Selenohomocysteine + 5-Methyltetrahydropteroyltri-L-glutamate <=> L-Selenomethionine + Tetrahydropteroyltri-L-glutamate (R09365, EC 2.1.1.14). Catalysed by 5-methyltetrahydropteroyltriglutamate--homocysteine methyltransferase: DAD186_08290.
- L-Selenomethionine => Selenomethionyl-tRNA(Met). ATP + L-Selenomethionine + tRNA(Met) <=> AMP + Diphosphate + Selenomethionyl-tRNA(Met) (R04773, EC 6.1.1.10). Catalysed by methionyl-tRNA synthetase: DAD186_09640.
- Selenite => Hydrogen selenide. Hydrogen selenide + 3 NADP+ + 3 H2O <=> Selenite + 3 NADPH + 5 H+ (R03596, EC 1.8.1.9). Catalysed by thioredoxin reductase (NADPH): DAD186_21270.
- Methylselenic acid => Methaneselenol. 2 NADPH + 2 H+ + Methylselenic acid <=> 2 NADP+ + 2 H2O + Methaneselenol (R09372, EC 1.8.1.9). Catalysed by thioredoxin reductase (NADPH): DAD186_21270.

Name of this pathway: Selenocompound metabolism - Dermabacter vaginalis
KEGG pathway dva00450
Class: Metabolism > Metabolism of other amino acids
